A KEGG organism pathway
Organism: Phodopus roborovskii (desert hamster) (Eukaryotes > Animals > Mammals > Rodents)
Derived from the reference map by orthology, which does not show that the pathway is active here.

Reaction sequence 1:
(1) (6Z,9Z,12Z,15Z,18Z,21Z)-Tetracosahexaenoyl-CoA => (2E,6Z,9Z,12Z,15Z,18Z,21Z)-Tetracosaheptaenoyl-CoA. (6Z,9Z,12Z,15Z,18Z,21Z)-Tetracosahexaenoyl-CoA + Oxygen <=> (2E,6Z,9Z,12Z,15Z,18Z,21Z)-Tetracosaheptaenoyl-CoA + Hydrogen peroxide (R07934, EC 1.3.3.6). Catalysed by acyl-CoA oxidase: Acox1 (127219391), Acox3 (127233660).
(2) (2E,6Z,9Z,12Z,15Z,18Z,21Z)-Tetracosaheptaenoyl-CoA => (3R,6Z,9Z,12Z,15Z,18Z,21Z)-3-Hydroxytetracosahexaenoyl-CoA. (3R,6Z,9Z,12Z,15Z,18Z,21Z)-3-Hydroxytetracosahexaenoyl-CoA <=> (2E,6Z,9Z,12Z,15Z,18Z,21Z)-Tetracosaheptaenoyl-CoA + H2O (R07935, EC 4.2.1.119). Catalysed by (3R)-3-hydroxyacyl-CoA dehydrogenase / 3a,7a,12a-trihydroxy-5b-cholest-24-enoyl-CoA hydratase / enoyl-CoA hydratase 2: Hsd17b4 (127234029).
(3) (3R,6Z,9Z,12Z,15Z,18Z,21Z)-3-Hydroxytetracosahexaenoyl-CoA => (6Z,9Z,12Z,15Z,18Z,21Z)-3-Oxotetracosahexaenoyl-CoA. (3R,6Z,9Z,12Z,15Z,18Z,21Z)-3-Hydroxytetracosahexaenoyl-CoA + NAD+ <=> (6Z,9Z,12Z,15Z,18Z,21Z)-3-Oxotetracosahexaenoyl-CoA + NADH + H+ (R07936, EC 1.1.1.-). Catalysed by (3R)-3-hydroxyacyl-CoA dehydrogenase / 3a,7a,12a-trihydroxy-5b-cholest-24-enoyl-CoA hydratase / enoyl-CoA hydratase 2: Hsd17b4.
(4) (6Z,9Z,12Z,15Z,18Z,21Z)-3-Oxotetracosahexaenoyl-CoA => (4Z,7Z,10Z,13Z,16Z,19Z)-Docosahexaenoyl-CoA. (4Z,7Z,10Z,13Z,16Z,19Z)-Docosahexaenoyl-CoA + Acetyl-CoA <=> CoA + (6Z,9Z,12Z,15Z,18Z,21Z)-3-Oxotetracosahexaenoyl-CoA (R07937, EC 2.3.1.16, 2.3.1.176). Catalysed by acetyl-CoA acyltransferase 1: 127235072, 127235114; sterol carrier protein 2: Scp2 (127225126).
(5) New starting compound: (6Z,9Z,12Z,15Z,18Z)-Tetracosapentaenoyl-CoA => (2E,6Z,9Z,12Z,15Z,18Z)-Tetracosahexaenoyl-CoA. (6Z,9Z,12Z,15Z,18Z)-Tetracosapentaenoyl-CoA + Oxygen <=> (2E,6Z,9Z,12Z,15Z,18Z)-Tetracosahexaenoyl-CoA + Hydrogen peroxide (R07950, EC 1.3.3.6). Catalysed by acyl-CoA oxidase: Acox1, Acox3.
(6) (2E,6Z,9Z,12Z,15Z,18Z)-Tetracosahexaenoyl-CoA => (3R,6Z,9Z,12Z,15Z,18Z)-3-Hydroxytetracosapentaenoyl-CoA. (3R,6Z,9Z,12Z,15Z,18Z)-3-Hydroxytetracosapentaenoyl-CoA <=> (2E,6Z,9Z,12Z,15Z,18Z)-Tetracosahexaenoyl-CoA + H2O (R07951, EC 4.2.1.119). Catalysed by (3R)-3-hydroxyacyl-CoA dehydrogenase / 3a,7a,12a-trihydroxy-5b-cholest-24-enoyl-CoA hydratase / enoyl-CoA hydratase 2: Hsd17b4.
(7) (3R,6Z,9Z,12Z,15Z,18Z)-3-Hydroxytetracosapentaenoyl-CoA => (6Z,9Z,12Z,15Z,18Z)-3-Oxotetracosapentaenoyl-CoA. (3R,6Z,9Z,12Z,15Z,18Z)-3-Hydroxytetracosapentaenoyl-CoA + NAD+ <=> (6Z,9Z,12Z,15Z,18Z)-3-Oxotetracosapentaenoyl-CoA + NADH + H+ (R07952, EC 1.1.1.-). Catalysed by (3R)-3-hydroxyacyl-CoA dehydrogenase / 3a,7a,12a-trihydroxy-5b-cholest-24-enoyl-CoA hydratase / enoyl-CoA hydratase 2: Hsd17b4.
(8) (6Z,9Z,12Z,15Z,18Z)-3-Oxotetracosapentaenoyl-CoA => (4Z,7Z,10Z,13Z,16Z)-Docosapentaenoyl-CoA. (4Z,7Z,10Z,13Z,16Z)-Docosapentaenoyl-CoA + Acetyl-CoA <=> CoA + (6Z,9Z,12Z,15Z,18Z)-3-Oxotetracosapentaenoyl-CoA (R07953, EC 2.3.1.16, 2.3.1.176). Catalysed by acetyl-CoA acyltransferase 1: 127235072, 127235114; sterol carrier protein 2: Scp2.

Further reactions:
(4Z,7Z,10Z,13Z,16Z,19Z)-Docosahexaenoyl-CoA => (4Z,7Z,10Z,13Z,16Z,19Z)-Docosahexaenoic acid. (4Z,7Z,10Z,13Z,16Z,19Z)-Docosahexaenoyl-CoA + H2O <=> CoA + (4Z,7Z,10Z,13Z,16Z,19Z)-Docosahexaenoic acid (R08180, EC 3.1.2.2). Catalysed by acyl-coenzyme A thioesterase 1/2/4: 127230957, 127230958.
Palmitoyl-CoA => Hexadecanoic acid. Palmitoyl-CoA + H2O <=> CoA + Hexadecanoic acid (R01274, EC 3.1.2.2). Catalysed by acyl-coenzyme A thioesterase 1/2/4: 127230957, 127230958; acyl-coenzyme A thioesterase 7: Acot7 (127213501).
Palmitoyl-CoA => 3-Oxostearoyl-CoA + CO2 + CoA. Malonyl-CoA + Palmitoyl-CoA <=> 3-Oxostearoyl-CoA + CoA + CO2 (R07758, EC 2.3.1.199). Catalysed by elongation of very long chain fatty acids protein 6: Elovl6 (127223044).
3-Oxostearoyl-CoA + NADPH + H+ => NADP+ + 3-Hydroxyoctadecanoyl-CoA. 3-Oxostearoyl-CoA + NADPH + H+ <=> 3-Hydroxyoctadecanoyl-CoA + NADP+ (R07759, EC 1.1.1.330). Catalysed by 17beta-estradiol 17-dehydrogenase / very-long-chain 3-oxoacyl-CoA reductase: Hsd17b12 (127222209).
3-Hydroxyoctadecanoyl-CoA => (2E)-Octadecenoyl-CoA. 3-Hydroxyoctadecanoyl-CoA <=> (2E)-Octadecenoyl-CoA + H2O (R07760, EC 4.2.1.134). Catalysed by very-long-chain (3R)-3-hydroxyacyl-CoA dehydratase: Hacd4 (127224929), Hacd2 (127227121), Hacd3 (127231885), Hacd1 (127237408).
NADPH + H+ + (2E)-Octadecenoyl-CoA => Stearoyl-CoA. (2E)-Octadecenoyl-CoA + NADPH + H+ <=> Stearoyl-CoA + NADP+ (R07761, EC 1.3.1.93). Catalysed by very-long-chain enoyl-CoA reductase: Tecr (127229854).
Stearoyl-CoA => Oleoyl-CoA. Stearoyl-CoA + 2 Ferrocytochrome b5 + Oxygen + 2 H+ <=> Oleoyl-CoA + 2 Ferricytochrome b5 + 2 H2O (R02222, EC 1.14.19.1). Catalysed by stearoyl-CoA desaturase (Delta-9 desaturase): Scd5 (127232421), 127233253, 127233254, 127233255, 127233529, 127233532.
Oleoyl-CoA => (9Z)-Octadecenoic acid. Oleoyl-CoA + H2O <=> CoA + (9Z)-Octadecenoic acid (R08176, EC 3.1.2.2). Catalysed by acyl-coenzyme A thioesterase 1/2/4: 127230957, 127230958; acyl-coenzyme A thioesterase 7: Acot7.
Linoleoyl-CoA => gamma-Linolenoyl-CoA. Linoleoyl-CoA + 2 Ferrocytochrome b5 + Oxygen + 2 H+ <=> gamma-Linolenoyl-CoA + 2 Ferricytochrome b5 + 2 H2O (R03814, EC 1.14.19.3). Catalysed by acyl-CoA 6-desaturase (Delta-6 desaturase): Fads2 (127228840).
gamma-Linolenoyl-CoA => (6Z,9Z,12Z)-Octadecatrienoic acid. gamma-Linolenoyl-CoA + H2O <=> CoA + (6Z,9Z,12Z)-Octadecatrienoic acid (R08181, EC 3.1.2.2). Catalysed by acyl-coenzyme A thioesterase 1/2/4: 127230957, 127230958; acyl-coenzyme A thioesterase 7: Acot7.
Linoleoyl-CoA => Linoleate. Linoleoyl-CoA + H2O <=> CoA + Linoleate (R08177, EC 3.1.2.2). Catalysed by acyl-coenzyme A thioesterase 1/2/4: 127230957, 127230958; acyl-coenzyme A thioesterase 7: Acot7.
(9Z,12Z,15Z)-Octadecatrienoyl-CoA => (6Z,9Z,12Z,15Z)-Octadecatetraenoyl-CoA. (9Z,12Z,15Z)-Octadecatrienoyl-CoA + 2 Ferrocytochrome b5 + Oxygen + 2 H+ <=> (6Z,9Z,12Z,15Z)-Octadecatetraenoyl-CoA + 2 Ferricytochrome b5 + 2 H2O (R07933, EC 1.14.19.3). Catalysed by acyl-CoA 6-desaturase (Delta-6 desaturase): Fads2.
(9Z,12Z,15Z)-Octadecatrienoyl-CoA => (9Z,12Z,15Z)-Octadecatrienoic acid. (9Z,12Z,15Z)-Octadecatrienoyl-CoA + H2O <=> CoA + (9Z,12Z,15Z)-Octadecatrienoic acid (R08178, EC 3.1.2.2). Catalysed by acyl-coenzyme A thioesterase 1/2/4: 127230957, 127230958; acyl-coenzyme A thioesterase 7: Acot7.
Oleoyl-CoA => (6Z,9Z)-Octadecadienoyl-CoA. Oleoyl-CoA + 2 Ferrocytochrome b5 + Oxygen + 2 H+ <=> (6Z,9Z)-Octadecadienoyl-CoA + 2 Ferricytochrome b5 + 2 H2O (R12167, EC 1.14.19.3). Catalysed by acyl-CoA 6-desaturase (Delta-6 desaturase): Fads2.
Stearoyl-CoA => Octadecanoic acid. Stearoyl-CoA + H2O <=> CoA + Octadecanoic acid (R08174, EC 3.1.2.2). Catalysed by acyl-coenzyme A thioesterase 1/2/4: 127230957, 127230958; acyl-coenzyme A thioesterase 7: Acot7.
Eicosanoyl-CoA => Icosanoic acid. Eicosanoyl-CoA + H2O <=> CoA + Icosanoic acid (R08175, EC 3.1.2.2). Catalysed by acyl-coenzyme A thioesterase 1/2/4: 127230957, 127230958.
(9Z,12Z,15Z,18Z,21Z)-Tetracosapentaenoyl-CoA => (6Z,9Z,12Z,15Z,18Z,21Z)-Tetracosahexaenoyl-CoA. (9Z,12Z,15Z,18Z,21Z)-Tetracosapentaenoyl-CoA + 2 Ferrocytochrome b5 + Oxygen + 2 H+ <=> (6Z,9Z,12Z,15Z,18Z,21Z)-Tetracosahexaenoyl-CoA + 2 Ferricytochrome b5 + 2 H2O (R11110, EC 1.14.19.3). Catalysed by acyl-CoA 6-desaturase (Delta-6 desaturase): Fads2.
(9Z,12Z,15Z,18Z)-Tetracosatetraenoyl-CoA => (6Z,9Z,12Z,15Z,18Z)-Tetracosapentaenoyl-CoA. (9Z,12Z,15Z,18Z)-Tetracosatetraenoyl-CoA + 2 Ferrocytochrome b5 + Oxygen + 2 H+ <=> (6Z,9Z,12Z,15Z,18Z)-Tetracosapentaenoyl-CoA + 2 Ferricytochrome b5 + 2 H2O (R11111, EC 1.14.19.3). Catalysed by acyl-CoA 6-desaturase (Delta-6 desaturase): Fads2.
Icosenoyl-CoA => (8Z,11Z)-Icosadienoyl-CoA. Icosenoyl-CoA + 2 Ferrocytochrome b5 + Oxygen + 2 H+ <=> (8Z,11Z)-Icosadienoyl-CoA + 2 Ferricytochrome b5 + 2 H2O (R12168, EC 1.14.19.3). Catalysed by acyl-CoA 6-desaturase (Delta-6 desaturase): Fads2.
(8Z,11Z)-Icosadienoyl-CoA => (5Z,8Z,11Z)-Icosatrienoyl-CoA. (8Z,11Z)-Icosadienoyl-CoA + 2 Ferrocytochrome b5 + Oxygen + 2 H+ <=> (5Z,8Z,11Z)-Icosatrienoyl-CoA + 2 Ferricytochrome b5 + 2 H2O (R12169, EC 1.14.19.44). Catalysed by acyl-CoA (8-3)-desaturase (Delta-5 desaturase): Fads1 (127228839).
(11Z,14Z,17Z)-Icosatrienoyl-CoA => (8Z,11Z,14Z,17Z)-Icosatetraenoyl-CoA. (11Z,14Z,17Z)-Icosatrienoyl-CoA + 2 Ferrocytochrome b5 + Oxygen + 2 H+ <=> (8Z,11Z,14Z,17Z)-Icosatetraenoyl-CoA + 2 Ferricytochrome b5 + 2 H2O (R12170, EC 1.14.19.3). Catalysed by acyl-CoA 6-desaturase (Delta-6 desaturase): Fads2.
(8Z,11Z,14Z,17Z)-Icosatetraenoyl-CoA => (5Z,8Z,11Z,14Z,17Z)-Icosapentaenoyl-CoA. (8Z,11Z,14Z,17Z)-Icosatetraenoyl-CoA + 2 Ferrocytochrome b5 + Oxygen + 2 H+ <=> (5Z,8Z,11Z,14Z,17Z)-Icosapentaenoyl-CoA + 2 Ferricytochrome b5 + 2 H2O (R11060, EC 1.14.19.44). Catalysed by acyl-CoA (8-3)-desaturase (Delta-5 desaturase): Fads1.
(5Z,8Z,11Z,14Z,17Z)-Icosapentaenoyl-CoA => (5Z,8Z,11Z,14Z,17Z)-Icosapentaenoic acid. (5Z,8Z,11Z,14Z,17Z)-Icosapentaenoyl-CoA + H2O <=> CoA + (5Z,8Z,11Z,14Z,17Z)-Icosapentaenoic acid (R08179, EC 3.1.2.2). Catalysed by acyl-coenzyme A thioesterase 1/2/4: 127230957, 127230958.
(11Z,14Z)-Icosadienoyl-CoA => 8,11,14-Eicosatrienoyl-CoA. (11Z,14Z)-Icosadienoyl-CoA + 2 Ferrocytochrome b5 + Oxygen + 2 H+ <=> 8,11,14-Eicosatrienoyl-CoA + 2 Ferricytochrome b5 + 2 H2O (R12171, EC 1.14.19.3). Catalysed by acyl-CoA 6-desaturase (Delta-6 desaturase): Fads2.
8,11,14-Eicosatrienoyl-CoA => Dihomo-gamma-linolenate. 8,11,14-Eicosatrienoyl-CoA + H2O <=> CoA + Dihomo-gamma-linolenate (R08182, EC 3.1.2.2). Catalysed by acyl-coenzyme A thioesterase 1/2/4: 127230957, 127230958.
8,11,14-Eicosatrienoyl-CoA => Arachidonyl-CoA. 8,11,14-Eicosatrienoyl-CoA + 2 Ferrocytochrome b5 + Oxygen + 2 H+ <=> Arachidonyl-CoA + 2 Ferricytochrome b5 + 2 H2O (R11059, EC 1.14.19.44). Catalysed by acyl-CoA (8-3)-desaturase (Delta-5 desaturase): Fads1.
Arachidonyl-CoA => Arachidonate. Arachidonyl-CoA + H2O <=> CoA + Arachidonate (R08183, EC 3.1.2.2). Catalysed by acyl-coenzyme A thioesterase 1/2/4: 127230957, 127230958.
Palmitoyl-CoA => Sapienoyl-CoA. Palmitoyl-CoA + 2 Ferrocytochrome b5 + Oxygen + 2 H+ <=> Sapienoyl-CoA + 2 Ferricytochrome b5 + 2 H2O (R12172, EC 1.14.19.3). Catalysed by acyl-CoA 6-desaturase (Delta-6 desaturase): Fads2.
Palmitoyl-CoA => Palmitoleoyl-CoA. Palmitoyl-CoA + 2 Ferrocytochrome b5 + Oxygen + 2 H+ <=> Palmitoleoyl-CoA + 2 Ferricytochrome b5 + 2 H2O (R12173, EC 1.14.19.1). Catalysed by stearoyl-CoA desaturase (Delta-9 desaturase): Scd5, 127233253, 127233254, 127233255, 127233529, 127233532.

Other genes on the map:
127224676: bile acid-CoA:amino acid N-acyltransferase [K00659; EC 2.3.1.65, 3.1.2.27, 3.1.2.2]
127224678: acyl-coenzyme A amino acid N-acyltransferase 2 [K00659; EC 2.3.1.65, 3.1.2.27, 3.1.2.2]
Elovl2 (127229313): elongation of very long chain fatty acids protein 2 isoform X1 [K10205; EC 2.3.1.199]
Elovl5 (127232001): elongation of very long chain fatty acids protein 5 [K10244; EC 2.3.1.199]
Elovl1 (127225254): elongation of very long chain fatty acids protein 1 isoform X1 [K10247; EC 2.3.1.199]
Elovl3 (127233526): elongation of very long chain fatty acids protein 3 [K10248; EC 2.3.1.199]
Elovl4 (127239080): elongation of very long chain fatty acids protein 4 isoform X1 [K10249; EC 2.3.1.199]
Elovl7 (127221000): elongation of very long chain fatty acids protein 7 [K10250; EC 2.3.1.199]

The pathway described above: Biosynthesis of unsaturated fatty acids - Phodopus roborovskii (desert hamster)
KEGG pathway prob01040
Class: Metabolism > Lipid metabolism

Modules complete in this genome:
Fatty acid elongation in endoplasmic reticulum (M00415)
beta-Oxidation, peroxisome, VLCFA (M00861)
